AMP biosynthesis via de novo pathway in Novosphingobium hassiacum

Class: Purine metabolism. Proteins placed by automatic annotation (unreviewed entries).

Sub-pathway: AMP from IMP
Step 1 of 2: adenylosuccinate synthase (EC 6.3.4.4). Genes: purA (GGQ88_003048, A0A7W5ZXF4)
  IMP + L-aspartate + GTP = N(6)-(1,2-dicarboxyethyl)-AMP + GDP + phosphate + 2 H(+) [RHEA:15753]
Step 2 of 2: adenylosuccinate lyase (EC 4.3.2.2). Genes: GGQ88_000279 (A0A7W6EUT1)
  N(6)-(1,2-dicarboxyethyl)-AMP = fumarate + AMP [RHEA:16853]
  (2S)-2-[5-amino-1-(5-phospho-beta-D-ribosyl)imidazole-4-carboxamido]succinate = 5-amino-1-(5-phospho-beta-D-ribosyl)imidazole-4-carboxamide + fumarate [RHEA:23920]
